# Protein translocation > nucleus > nucleocytoplasmic transport > GTPase (Ran)

Organism: Coffea canephora
Source: MapMan bin assignment (PLAZA 5.0)

Genes assigned to this bin (2):
- Cc06_g08960
- Cc11_g01800

Identifier: 23.5.1.3
Parent bin: Protein translocation > nucleus > nucleocytoplasmic transport
